Urate degradation in Pseudoduganella lurida

Class: Purine metabolism. Proteins placed by automatic annotation (unreviewed entries).

Other members. Genes: IP91_03413 (A0A562R3L3)
